Organism: Comamonas antarctica. Proteins placed by automatic annotation (unreviewed entries).

Sub-pathway: 5-aminolevulinate from L-glutamyl-tRNA(Glu)
Step 1 of 2: glutamyl-tRNA reductase (EC 1.2.1.70). Genes: hemA (HUK68_15615, A0A6N1X5T3)
  (S)-4-amino-5-oxopentanoate + tRNA(Glu) + NADP(+) = L-glutamyl-tRNA(Glu) + NADPH + H(+) [RHEA:12344]
Step 2 of 2: glutamate-1-semialdehyde 2,1-aminomutase (EC 5.4.3.8). Genes: hemL (HUK68_03220, A0A6N1WXP2)
  (S)-4-amino-5-oxopentanoate = 5-aminolevulinate [RHEA:14265]

Sub-pathway: coproporphyrinogen-III from 5-aminolevulinate
Step 1 of 4: porphobilinogen synthase (EC 4.2.1.24). Genes: hemB (HUK68_18070, A0A6N1X9I4)
  2 5-aminolevulinate = porphobilinogen + 2 H2O + H(+) [RHEA:24064]
Step 2 of 4: hydroxymethylbilane synthase (EC 2.5.1.61). Genes: hemC (HUK68_05535, A0A6N1WYY2)
  4 porphobilinogen + H2O = hydroxymethylbilane + 4 NH4(+) [RHEA:13185]
Step 4 of 4: uroporphyrinogen decarboxylase (EC 4.1.1.37). Genes: hemE (HUK68_17495, A0A6N1X6R1)
  uroporphyrinogen III + 4 H(+) = coproporphyrinogen III + 4 CO2 [RHEA:19865]

Sub-pathway: protoporphyrinogen-IX from coproporphyrinogen-III (AdoMet route)
Step 1 of 1: coproporphyrinogen dehydrogenase (EC 1.3.98.3). Genes: hemN (HUK68_12255, A0A6N1X715)
  coproporphyrinogen III + 2 S-adenosyl-L-methionine = protoporphyrinogen IX + 2 5'-deoxyadenosine + 2 L-methionine + 2 CO2 [RHEA:15425]

Sub-pathway: protoporphyrinogen-IX from coproporphyrinogen-III (O2 route)
Step 1 of 1: coproporphyrinogen oxidase (EC 1.3.3.3). Genes: hemF (HUK68_09875, A0A6N1X5M6)
  coproporphyrinogen III + O2 + 2 H(+) = protoporphyrinogen IX + 2 CO2 + 2 H2O [RHEA:18257]

Sub-pathway: protoporphyrin-IX from protoporphyrinogen-IX
Step 1 of 1. Genes: HUK68_18065 (A0A6N1X5J5)
  protoporphyrinogen IX + 3 A = protoporphyrin IX + 3 AH2 [RHEA:62000]

Pathway: protoporphyrin-IX biosynthesis (porphyrin-containing compound metabolism) in Comamonas antarctica.
